# Nitrotoluene degradation - Kocuria rosea
KEGG pathway krs00633
Organism: Kocuria rosea (Prokaryotes > Bacteria > Actinomycetota > Kocuria)
Genes are placed on KEGG's reference pathway by orthology. The organism may not use every step.
Class: Metabolism > Xenobiotics biodegradation and metabolism

Reactions:
Trinitrotoluene => 4-Hydroxylamino-2,6-dinitrotoluene. Trinitrotoluene + 2 NADPH + 2 H+ <=> 4-Hydroxylamino-2,6-dinitrotoluene + 2 NADP+ + H2O (R08014, EC 1.-.-.-). Catalysed by N-ethylmaleimide reductase: EQG70_00445.
Trinitrotoluene => 4-Hydroxylamino-2,6-dinitrotoluene. Trinitrotoluene + 2 NADH + 2 H+ <=> 4-Hydroxylamino-2,6-dinitrotoluene + 2 NAD+ + H2O (R08017, EC 1.-.-.-). Catalysed by N-ethylmaleimide reductase: EQG70_00445.
Trinitrotoluene => 2-Hydroxylamino-4,6-dinitrotoluene. Trinitrotoluene + 2 NADH + 2 H+ <=> 2-Hydroxylamino-4,6-dinitrotoluene + 2 NAD+ + H2O (R08042, EC 1.-.-.-). Catalysed by N-ethylmaleimide reductase: EQG70_00445.
